XMP biosynthesis via de novo pathway in Grimontia celer

Class: Purine metabolism. Proteins placed by automatic annotation (unreviewed entries).

Sub-pathway: XMP from IMP
Step 1 of 1: IMP dehydrogenase (EC 1.1.1.205). Genes: guaB (GCE9029_00115, A0A128ERL7)
  IMP + NAD(+) + H2O = XMP + NADH + H(+) [RHEA:11708]
